MapMan bin: Protein translocation > nucleus > nucleocytoplasmic transport > nuclear pore complex (NPC) > outer ring > scaffold nucleoporin (NUP160)
Species: Helianthus annuus
Database: MapMan bin assignment (PLAZA 5.0)
Identifier: 23.5.1.1.1.1
Parent bin: Protein translocation > nucleus > nucleocytoplasmic transport > nuclear pore complex (NPC) > outer ring

Genes assigned to this bin (1):
- HanXRQChr14g0452101
